Phytohormone action > signalling peptides > CRP (cysteine-rich-peptide) category > EC1-peptide activity > EC1-precursor polypeptide
Triticum aestivum, MapMan bin assignment (PLAZA 5.0)

Identifier: 11.10.2.5.1
Parent bin: Phytohormone action > signalling peptides > CRP (cysteine-rich-peptide) category > EC1-peptide activity

Genes assigned to this bin (11):
- LOC123081864 (egg cell-secreted protein 1.3-like)
- LOC123082141 (egg cell-secreted protein 1.2-like)
- LOC123094907 (egg cell-secreted protein 1.3-like)
- LOC123096728 (egg cell-secreted protein 1.2-like)
- LOC123147492 (egg cell-secreted protein 1.3-like)
- LOC123154443 (egg cell-secreted protein 1.1-like)
- LOC123155723 (egg cell-secreted protein 1.1-like)
- LOC123156286 (egg cell-secreted protein 1.1-like)
- LOC123163931 (egg cell-secreted protein 1.1-like)
- LOC123169684 (egg cell-secreted protein 1.1-like)
- TraesCS4B03G0254700
